Organism: Populus alba x Populus glandulosa

Receptors in cell-cell communication lists:
- Pag.A11G000792.1.v3.1: listed by PlantPhoneDB; from orthologs

Ligand: Pag.B10G002194.1.v3.1